Prephenate biosynthesis in Atopomonas hussainii

Class: Metabolic intermediate biosynthesis. Proteins placed by automatic annotation (unreviewed entries).

Sub-pathway: prephenate from chorismate
Step 1 of 1: chorismate mutase (EC 5.4.99.5); prephenate dehydratase (EC 4.2.1.51). Genes: SAMN05216214_11438 (A0A1H7R9N0)
  chorismate = prephenate [RHEA:13897]
  prephenate + H(+) = 3-phenylpyruvate + CO2 + H2O [RHEA:21648]
